Myo-inositol biosynthesis in Soboliphyme baturini

Class: Polyol metabolism. Proteins placed by automatic annotation (unreviewed entries).

Sub-pathway: myo-inositol from D-glucose 6-phosphate
Step 2 of 2: inositol-phosphate phosphatase (EC 3.1.3.25). Genes: SBAD_LOCUS11028 (A0A183J582)
  a myo-inositol phosphate + H2O = myo-inositol + phosphate [RHEA:24056]
